Ribosome 50S subunit in Fimbriimonas ginsengisoli Gsoil 348 GSoil 348

Genome GCF_000724625.1 (Other_Bacteria); 31 of 33 orthologous groups present.

- RplA, Ribosomal protein L1 (COG0081): OP10G_RS12395 (WP_025225567.1, 239 aa)
- RplB, Ribosomal protein L2 (COG0090): OP10G_RS18555 (WP_025228938.1, 277 aa)
- RplC, Ribosomal protein L3 (COG0087): OP10G_RS18540 (WP_025228941.1, 208 aa)
- RplD, Ribosomal protein L4 (COG0088): OP10G_RS18545 (WP_025228940.1, 223 aa)
- RplE, Ribosomal protein L5 (COG0094): OP10G_RS18595 (WP_025228930.1, 198 aa)
- RplF, Ribosomal protein L6P/L9E (COG0097): OP10G_RS02905 (WP_025227381.1, 188 aa)
- RplI, Ribosomal protein L9 (COG0359): OP10G_RS02620 (WP_025227437.1, 168 aa)
- RplJ, Ribosomal protein L10 (COG0244): OP10G_RS19890 (WP_025228679.1, 225 aa)
- RplK, Ribosomal protein L11 (COG0080): OP10G_RS14015 (WP_025225253.1, 141 aa)
- RplL, Ribosomal protein L7/L12 (COG0222): OP10G_RS02265 (WP_158409118.1, 205 aa), OP10G_RS19895 (WP_025228678.1, 131 aa)
- RplM, Ribosomal protein L13 (COG0102): OP10G_RS02980 (WP_025227366.1, 146 aa)
- RplN, Ribosomal protein L14 (COG0093): OP10G_RS18605 (WP_025228928.1, 123 aa)
- RplO, Ribosomal protein L15 (COG0200): OP10G_RS02925 (WP_025227377.1, 146 aa)
- RplP, Ribosomal protein L16/L10AE (COG0197): OP10G_RS18620 (WP_025228925.1, 158 aa)
- RplQ, Ribosomal protein L17 (COG0203): OP10G_RS02970 (WP_025227368.1, 150 aa)
- RplR, Ribosomal protein L18 (COG0256): OP10G_RS02910 (WP_025227380.1, 118 aa)
- RplS, Ribosomal protein L19 (COG0335): OP10G_RS17320 (WP_025229179.1, 116 aa)
- RplT, Ribosomal protein L20 (COG0292): OP10G_RS20910 (WP_025228485.1, 120 aa)
- RplU, Ribosomal protein L21 (COG0261): OP10G_RS22565 (WP_025228164.1, 105 aa)
- RplV, Ribosomal protein L22 (COG0091): OP10G_RS25970 (WP_025228923.1, 213 aa)
- RplW, Ribosomal protein L23 (COG0089): OP10G_RS25015 (WP_227624973.1, 137 aa)
- RplX, Ribosomal protein L24 (COG0198): OP10G_RS18600 (WP_052547834.1, 137 aa)
- RplY, Ribosomal protein L25 (general stress protein Ctc) (COG1825): OP10G_RS09535 (WP_025226120.1, 210 aa)
- RpmA, Ribosomal protein L27 (COG0211): OP10G_RS22560 (WP_025228165.1, 96 aa)
- RpmC, Ribosomal protein L29 (COG0255): OP10G_RS18615 (WP_025228926.1, 68 aa)
- RpmD, Ribosomal protein L30/L7E (COG1841): OP10G_RS25580 (WP_025227378.1, 89 aa)
- RpmE, Ribosomal protein L31 (COG0254): OP10G_RS19020 (WP_025228845.1, 84 aa)
- RpmF, Ribosomal protein L32 (COG0333): OP10G_RS25850 (WP_025225331.1, 61 aa)
- RpmG, Ribosomal protein L33 (COG0267): OP10G_RS13605 (WP_025225332.1, 55 aa)
- RpmH, Ribosomal protein L34 (COG0230): OP10G_RS13670 (WP_038473109.1, 44 aa)
- RpmJ, Ribosomal protein L36 (COG0257): OP10G_RS25585 (WP_084178783.1, 37 aa)
Not found in this genome: RpmB (COG0227), RpmI (COG0291)
